Pathway: Fructose and mannose metabolism - Veillonella rodentium
KEGG pathway vrm00051
Organism: Veillonella rodentium (Prokaryotes > Bacteria > other Bacillota > Veillonella)
Projected from a reference pathway through KEGG orthologs, so not all of it need apply to this organism.
Class: Metabolism > Carbohydrate metabolism

Reactions:
- D-Fructose 6-phosphate => D-Fructose 1,6-bisphosphate. ATP + D-Fructose 6-phosphate <=> ADP + D-Fructose 1,6-bisphosphate (R00756, EC 2.7.1.11). Catalysed by 6-phosphofructokinase 1: pfkA (44547418_01088).
- D-Fructose 1,6-bisphosphate => D-Fructose 6-phosphate. D-Fructose 1,6-bisphosphate + H2O <=> D-Fructose 6-phosphate + Orthophosphate (R00762, EC 3.1.3.11). Catalysed by fructose-1,6-bisphosphatase II: glpX (44547418_00538).
- D-Fructose 1,6-bisphosphate <=> D-Glyceraldehyde 3-phosphate. D-Fructose 1,6-bisphosphate <=> Glycerone phosphate + D-Glyceraldehyde 3-phosphate (R01068, EC 4.1.2.13). Catalysed by fructose-bisphosphate aldolase, class II: fba (44547418_01220).
- D-Glyceraldehyde 3-phosphate <=> Glycerone phosphate (R01015, EC 5.3.1.1). Catalysed by triosephosphate isomerase (TIM): tpiA (44547418_01157).
- D-Fructose 1-phosphate <=> Glycerone phosphate + D-Glyceraldehyde (R02568, EC 4.1.2.13). Catalysed by fructose-bisphosphate aldolase, class II: fba.
- D-Fructose 1-phosphate => D-Fructose 1,6-bisphosphate. ATP + D-Fructose 1-phosphate <=> ADP + D-Fructose 1,6-bisphosphate (R13203, EC 2.7.1.56). Catalysed by 1-phosphofructokinase: lacC (44547418_01677).
- D-Fructose => D-Fructose 1-phosphate. Protein N(pi)-phospho-L-histidine + D-Fructose <=> Protein histidine + D-Fructose 1-phosphate (R03232, EC 2.7.1.202). Catalysed by fructose PTS system EIIBC or EIIC component: fruA (44547418_01678).
- 2-Dehydro-3-deoxy-L-rhamnonate => (S)-Lactaldehyde. 2-Dehydro-3-deoxy-L-rhamnonate <=> (S)-Lactaldehyde + Pyruvate (R02261, EC 4.1.2.53). Catalysed by 2-dehydro-3-deoxy-L-rhamnonate aldolase: rhmA (44547418_01808).
- D-Sorbitol <=> D-Fructose. D-Sorbitol + NAD+ <=> D-Fructose + NADH + H+ (R00875, EC 1.1.1.14). Catalysed by L-iditol 2-dehydrogenase: gutB (44547418_00080).
- D-Allose 6-phosphate <=> D-Allulose 6-phosphate (R09030, EC 5.3.1.6). Catalysed by ribose 5-phosphate isomerase B: rpiB (44547418_01163).

Compounds on the reference map, across all species:
D-Fructose 6-phosphate; D-Fructose; GDP-mannose; Glycerone phosphate; D-Glyceraldehyde 3-phosphate; D-Mannose; (S)-Lactate; L-Sorbose; alpha-D-Glucose; D-Mannose 6-phosphate; GDP-L-fucose; D-Fructose 1,6-bisphosphate; Mannitol; (S)-Lactaldehyde; Mannan; L-Rhamnose; D-Glyceraldehyde; D-Mannose 1-phosphate; D-Mannitol 1-phosphate; beta-D-Fructose 2,6-bisphosphate; D-Sorbitol; L-Rhamnulose; GDP-D-mannuronate; L-Fucose; D-Fructose 1-phosphate; Sorbitol 6-phosphate; L-Fuculose 1-phosphate; L-Rhamnulose 1-phosphate; GDP-4-dehydro-6-deoxy-D-mannose; Fructan; D-Allose; L-Fuconate; L-Fuculose; (Alginate)n; L-Rhamnonate; L-Rhamnofuranose; 1,4-beta-D-Mannan; Sorbose 1-phosphate; D-Allose 6-phosphate; GDP-6-deoxy-D-talose; L-Fucose 1-phosphate; L-Rhamnono-1,4-lactone; GDP-6-deoxy-D-mannose; beta-D-Fructose 2-phosphate; 2-Dehydro-3-deoxy-L-fuconate; 2-Dehydro-3-deoxy-L-rhamnonate; (beta-D-Mannuronate)n; Oligouronide with 4-deoxy-alpha-L-erythro-hex-4-enopyranuronosyl group; ADP-mannose; 2-(alpha-D-Mannosyl)-3-phosphoglycerate; 2-O-(alpha-D-Mannosyl)-D-glycerate; L-Fucono-1,5-lactone; D-Allulose 6-phosphate; 2,4-Diketo-3-deoxy-L-fuconate; beta-L-Fucopyranose

Related pathways:
- Glycolysis / Gluconeogenesis; Galactose metabolism; Ascorbate and aldarate metabolism; Amino sugar and nucleotide sugar metabolism; Pyruvate metabolism
